Retinol metabolism in Sclerotinia sclerotiorum (strain ATCC 18683 / 1980 / Ss-1)
Subsystem of Path2Models BMID000000141736, a genome-scale metabolic model of Sclerotinia sclerotiorum (strain ATCC 18683 / 1980 / Ss-1). It holds 2 reactions and 2 genes.
The model assigns no subsystems; reactions are grouped by the KEGG pathway of their KEGG reaction, so a group may be only a fragment of its pathway. Arrows are two-way because the pipeline did not curate directions.

1. retinol:NAD+ oxidoreductase (MNXR4592_i), EC 1.1.1.1, 1.1.1.105
   H(+) + NADH(2-) + retinal <-> all-trans-retinol + NAD(+)  (intracellular)
   Genes: SS1G_10135 or SS1G_13409

2. retinol: NADP+ oxidoreductase (MNXR4593_i), EC 1.1.1.-, 1.1.1.105, 1.1.1.300
   H(+) + retinal + NADPH <-> all-trans-retinol + NADP(+)  (intracellular)
   Genes: SS1G_10135 or SS1G_13409

Genes: SS1G_10135, SS1G_13409